Organism: Adlercreutzia hattorii. Proteins placed by automatic annotation (unreviewed entries).

Sub-pathway: FAD from FMN
Step 1 of 1: FAD synthase (EC 2.7.7.2); riboflavin kinase (EC 2.7.1.26). Genes: ADCFC_12540 (A0A6F8SMK6)
  FMN + ATP + H(+) = FAD + diphosphate [RHEA:17237]
  riboflavin + ATP = FMN + ADP + H(+) [RHEA:14357]

Pathway: FAD biosynthesis (cofactor biosynthesis) in Adlercreutzia hattorii.
